Cell division > meiotic recombination > meiotic crossover > FIGL1-FLIP meiotic crossover regulator complex > ATPase component FIGL1
Zea mays, MapMan bin assignment (MapMan store resource 537)

Identifier: 13.3.5.5.1
Parent bin: Cell division > meiotic recombination > meiotic crossover > FIGL1-FLIP meiotic crossover regulator complex

Genes assigned to this bin (1):
- LOC100193153 (uncharacterized LOC100193153)
